Purine metabolism - Phnomibacter ginsenosidimutans
KEGG pathway fls00230
Organism: Phnomibacter ginsenosidimutans (Prokaryotes > Bacteria > Bacteroidota > Phnomibacter)
Genes are placed on KEGG's reference pathway by orthology. The organism may not use every step.
Only part of this genome's gene assignments is listed here.
Class: Metabolism > Nucleotide metabolism

De novo purine biosynthesis, PRPP + glutamine => IMP (module M00048, complete in this genome)
1) 5-Phospho-alpha-D-ribose 1-diphosphate + L-Glutamine => 5-Phosphoribosylamine. 5-Phosphoribosylamine + Diphosphate + L-Glutamate <=> L-Glutamine + 5-Phospho-alpha-D-ribose 1-diphosphate + H2O (R01072, EC 2.4.2.14). Catalysed by amidophosphoribosyltransferase: GLV81_16960.
2) 5-Phosphoribosylamine => 5'-Phosphoribosylglycinamide. ATP + 5-Phosphoribosylamine + Glycine <=> ADP + Orthophosphate + 5'-Phosphoribosylglycinamide (R04144, EC 6.3.4.13). Catalysed by phosphoribosylamine---glycine ligase: purD (GLV81_02275).
3) 5'-Phosphoribosylglycinamide => 5'-Phosphoribosyl-N-formylglycinamide. 10-Formyltetrahydrofolate + 5'-Phosphoribosylglycinamide <=> Tetrahydrofolate + 5'-Phosphoribosyl-N-formylglycinamide (R04325, EC 2.1.2.2). Catalysed by phosphoribosylglycinamide formyltransferase 1: GLV81_16095.
4) 5'-Phosphoribosyl-N-formylglycinamide => 2-(Formamido)-N1-(5'-phosphoribosyl)acetamidine. ATP + 5'-Phosphoribosyl-N-formylglycinamide + L-Glutamine + H2O <=> ADP + Orthophosphate + 2-(Formamido)-N1-(5'-phosphoribosyl)acetamidine + L-Glutamate (R04463, EC 6.3.5.3). Catalysed by phosphoribosylformylglycinamidine synthase subunit PurS: purS (GLV81_13585); phosphoribosylformylglycinamidine synthase subunit PurQ / glutaminase: purQ (GLV81_05510); phosphoribosylformylglycinamidine synthase subunit PurL: purL (GLV81_14080).
5) 2-(Formamido)-N1-(5'-phosphoribosyl)acetamidine => Aminoimidazole ribotide. ATP + 2-(Formamido)-N1-(5'-phosphoribosyl)acetamidine <=> ADP + Orthophosphate + Aminoimidazole ribotide (R04208, EC 6.3.3.1). Catalysed by phosphoribosylformylglycinamidine cyclo-ligase: GLV81_07165.
6) Aminoimidazole ribotide => 5-Carboxyamino-1-(5-phospho-D-ribosyl)imidazole. ATP + Aminoimidazole ribotide + HCO3- <=> ADP + Orthophosphate + 5-Carboxyamino-1-(5-phospho-D-ribosyl)imidazole (R07404, EC 6.3.4.18). Catalysed by 5-(carboxyamino)imidazole ribonucleotide synthase: GLV81_08710.
7) 5-Carboxyamino-1-(5-phospho-D-ribosyl)imidazole <=> 1-(5-Phospho-D-ribosyl)-5-amino-4-imidazolecarboxylate (R07405, EC 5.4.99.18). Catalysed by 5-(carboxyamino)imidazole ribonucleotide mutase: purE (GLV81_08690).
8) 1-(5-Phospho-D-ribosyl)-5-amino-4-imidazolecarboxylate <=> 1-(5'-Phosphoribosyl)-5-amino-4-(N-succinocarboxamide)-imidazole. ATP + 1-(5-Phospho-D-ribosyl)-5-amino-4-imidazolecarboxylate + L-Aspartate <=> ADP + Orthophosphate + 1-(5'-Phosphoribosyl)-5-amino-4-(N-succinocarboxamide)-imidazole (R04591, EC 6.3.2.6). Catalysed by phosphoribosylaminoimidazole-succinocarboxamide synthase: GLV81_14540.
9) 1-(5'-Phosphoribosyl)-5-amino-4-(N-succinocarboxamide)-imidazole <=> 1-(5'-Phosphoribosyl)-5-amino-4-imidazolecarboxamide. 1-(5'-Phosphoribosyl)-5-amino-4-(N-succinocarboxamide)-imidazole <=> Fumarate + 1-(5'-Phosphoribosyl)-5-amino-4-imidazolecarboxamide (R04559, EC 4.3.2.2). Catalysed by adenylosuccinate lyase: purB (GLV81_07020).
10) 1-(5'-Phosphoribosyl)-5-amino-4-imidazolecarboxamide => 1-(5'-Phosphoribosyl)-5-formamido-4-imidazolecarboxamide. 10-Formyltetrahydrofolate + 1-(5'-Phosphoribosyl)-5-amino-4-imidazolecarboxamide <=> Tetrahydrofolate + 1-(5'-Phosphoribosyl)-5-formamido-4-imidazolecarboxamide (R04560, EC 2.1.2.3). Catalysed by phosphoribosylaminoimidazolecarboxamide formyltransferase / IMP cyclohydrolase: purH (GLV81_16905).
11) 1-(5'-Phosphoribosyl)-5-formamido-4-imidazolecarboxamide <=> IMP. IMP + H2O <=> 1-(5'-Phosphoribosyl)-5-formamido-4-imidazolecarboxamide (R01127, EC 3.5.4.10). Catalysed by phosphoribosylaminoimidazolecarboxamide formyltransferase / IMP cyclohydrolase: purH.

Guanine ribonucleotide biosynthesis, IMP => GDP,GTP (module M00050, complete in this genome)
1) IMP => Xanthosine 5'-phosphate. IMP + NAD+ + H2O <=> Xanthosine 5'-phosphate + NADH + H+ (R01130, EC 1.1.1.205). Catalysed by IMP dehydrogenase: guaB (GLV81_15175).
2) Xanthosine 5'-phosphate => GMP. ATP + Xanthosine 5'-phosphate + Ammonia <=> AMP + Diphosphate + GMP (R01230, EC 6.3.5.2). Catalysed by GMP synthase (glutamine-hydrolysing): guaA (GLV81_04475). Alternatively: ATP + Xanthosine 5'-phosphate + L-Glutamine + H2O <=> AMP + Diphosphate + GMP + L-Glutamate (R01231, EC 6.3.5.2). Catalysed by GMP synthase (glutamine-hydrolysing): guaA.
3) GMP <=> GDP. ATP + GMP <=> ADP + GDP (R00332, EC 2.7.4.8). Catalysed by guanylate kinase: GLV81_16690.
4) GDP <=> GTP. ATP + GDP <=> ADP + GTP (R00330, EC 2.7.4.6). Catalysed by nucleoside-diphosphate kinase: GLV81_04060.

Adenine ribonucleotide biosynthesis, IMP => ADP,ATP (module M00049, complete in this genome)
1) IMP => N6-(1,2-Dicarboxyethyl)-AMP. GTP + IMP + L-Aspartate <=> GDP + Orthophosphate + N6-(1,2-Dicarboxyethyl)-AMP (R01135, EC 6.3.4.4). Catalysed by adenylosuccinate synthase: GLV81_16490.
2) N6-(1,2-Dicarboxyethyl)-AMP => AMP. N6-(1,2-Dicarboxyethyl)-AMP <=> Fumarate + AMP (R01083, EC 4.3.2.2). Catalysed by adenylosuccinate lyase: purB.
3) AMP <=> ADP. ATP + AMP <=> 2 ADP (R00127, EC 2.7.4.3). Catalysed by adenylate kinase: GLV81_01775.
4) ADP <=> ATP. ATP + NDP <=> ADP + Nucleoside triphosphate (R00331, EC 2.7.4.6). Catalysed by nucleoside-diphosphate kinase: GLV81_04060.

Deoxyribonucleotide biosynthesis, ADP/GDP/CDP/UDP => dATP/dGTP/dCTP/dUTP (module M00053, partly present)
1) ADP => dADP. dADP + Thioredoxin disulfide + H2O <=> Thioredoxin + ADP (R02017, EC 1.17.4.1). Catalysed by ribonucleoside-diphosphate reductase alpha chain: GLV81_10200.
2) dADP <=> dATP. ATP + dADP <=> ADP + dATP (R01137, EC 2.7.4.6). Catalysed by nucleoside-diphosphate kinase: GLV81_04060.
3) New starting compound: GDP => dGDP. dGDP + Thioredoxin disulfide + H2O <=> GDP + Thioredoxin (R02019, EC 1.17.4.1). Catalysed by ribonucleoside-diphosphate reductase alpha chain: GLV81_10200.
4) dGDP <=> dGTP. ATP + dGDP <=> ADP + dGTP (R01857, EC 2.7.4.6). Catalysed by nucleoside-diphosphate kinase: GLV81_04060.
5) New starting compound: CDP => dCDP. dCDP + Thioredoxin disulfide + H2O <=> Thioredoxin + CDP (R02024, EC 1.17.4.1). Catalysed by ribonucleoside-diphosphate reductase alpha chain: GLV81_10200.
6) dCDP => dCTP. ATP + dCDP <=> ADP + dCTP (R02326, EC 2.7.4.6). Catalysed by nucleoside-diphosphate kinase: GLV81_04060.
7) New starting compound: UDP => dUDP. dUDP + Thioredoxin disulfide + H2O <=> Thioredoxin + UDP (R02018, EC 1.17.4.1). Catalysed by ribonucleoside-diphosphate reductase alpha chain: GLV81_10200.
8) dUDP => dUTP. ATP + dUDP <=> ADP + dUTP (R02331, EC 2.7.4.6). Catalysed by nucleoside-diphosphate kinase: GLV81_04060.

Adenine ribonucleotide degradation, AMP => Urate (module M00958, partly present)
1) AMP => IMP. Reaction R00181.
2) IMP => Inosine. IMP + H2O <=> Inosine + Orthophosphate (R01126, EC 3.1.3.5). Catalysed by 5'-nucleotidase: GLV81_15100; 5'/3'-nucleotidase: surE (GLV81_11235).
3) From the substrate of step 1: AMP => Adenosine. AMP + H2O <=> Adenosine + Orthophosphate (R00183, EC 3.1.3.5). Catalysed by 5'-nucleotidase: GLV81_15100; 5'/3'-nucleotidase: surE.
4) Adenosine => Inosine. Adenosine + H2O <=> Inosine + Ammonia (R01560, EC 3.5.4.4). Catalysed by adenosine deaminase: add (GLV81_06815).
5) Inosine <=> Hypoxanthine. Inosine + Orthophosphate <=> Hypoxanthine + alpha-D-Ribose 1-phosphate (R01863, EC 2.4.2.1). Catalysed by purine-nucleoside phosphorylase: GLV81_09715; purine-nucleoside phosphorylase: GLV81_11030.
6) Hypoxanthine => Xanthine. Reaction R01768 or R01769.
7) Xanthine => Urate. Reaction R02103 or R02107.

Guanine ribonucleotide degradation, GMP => Urate (module M00959, partly present)
1) GMP => Guanosine. GMP + H2O <=> Guanosine + Orthophosphate (R01227, EC 3.1.3.5). Catalysed by 5'-nucleotidase: GLV81_15100; 5'/3'-nucleotidase: surE.
2) Guanosine <=> Guanine. Guanosine + Orthophosphate <=> Guanine + alpha-D-Ribose 1-phosphate (R02147, EC 2.4.2.1). Catalysed by purine-nucleoside phosphorylase: GLV81_09715; purine-nucleoside phosphorylase: GLV81_11030.
3) Guanine => Xanthine. Reaction R01676.
4) Xanthine => Urate. Reaction R02103 or R02107.

Further reactions
- D-Ribose 5-phosphate => 5-Phospho-alpha-D-ribose 1-diphosphate. ATP + D-Ribose 5-phosphate <=> AMP + 5-Phospho-alpha-D-ribose 1-diphosphate (R01049, EC 2.7.6.1). Catalysed by ribose-phosphate pyrophosphokinase: prs (GLV81_11790).
- AMP => Adenine. AMP + H2O <=> Adenine + D-Ribose 5-phosphate (R00182, EC 3.2.2.4). Catalysed by AMP nucleosidase: GLV81_11220.
- Adenine => Hypoxanthine. Adenine + H2O <=> Hypoxanthine + Ammonia (R01244, EC 3.5.4.2). Catalysed by adenine deaminase: ade (GLV81_13950).
- Hypoxanthine => IMP. IMP + Diphosphate <=> Hypoxanthine + 5-Phospho-alpha-D-ribose 1-diphosphate (R01132, EC 2.4.2.8). Catalysed by hypoxanthine phosphoribosyltransferase: hpt (GLV81_03720).
- Adenine <=> Deoxyadenosine. Deoxyadenosine + Orthophosphate <=> Adenine + 2-Deoxy-D-ribose 1-phosphate (R02557, EC 2.4.2.1). Catalysed by purine-nucleoside phosphorylase: GLV81_09715; purine-nucleoside phosphorylase: GLV81_11030.
- Deoxyadenosine => dAMP. ATP + Deoxyadenosine <=> ADP + dAMP (R02089, EC 2.7.1.76). Catalysed by deoxyadenosine/deoxycytidine kinase: GLV81_14935.
- dAMP <=> dADP. ATP + dAMP <=> ADP + dADP (R01547, EC 2.7.4.3). Catalysed by adenylate kinase: GLV81_01775.
- dAMP <=> Deoxyadenosine. dAMP + H2O <=> Deoxyadenosine + Orthophosphate (R02088, EC 3.1.3.5). Catalysed by 5'-nucleotidase: GLV81_15100; 5'/3'-nucleotidase: surE.
- Deoxyadenosine => Deoxyinosine. Deoxyadenosine + H2O <=> Deoxyinosine + Ammonia (R02556, EC 3.5.4.4). Catalysed by adenosine deaminase: add.
- Deoxyinosine <=> Hypoxanthine. Deoxyinosine + Orthophosphate <=> Hypoxanthine + 2-Deoxy-D-ribose 1-phosphate (R02748, EC 2.4.2.1). Catalysed by purine-nucleoside phosphorylase: GLV81_09715; purine-nucleoside phosphorylase: GLV81_11030.
- Adenosine <=> Adenine. Adenosine + Orthophosphate <=> Adenine + alpha-D-Ribose 1-phosphate (R01561, EC 2.4.2.1). Catalysed by purine-nucleoside phosphorylase: GLV81_09715; purine-nucleoside phosphorylase: GLV81_11030.
- Xanthine => Xanthosine 5'-phosphate. Xanthosine 5'-phosphate + Diphosphate <=> Xanthine + 5-Phospho-alpha-D-ribose 1-diphosphate (R02142, EC 2.4.2.8). Catalysed by hypoxanthine phosphoribosyltransferase: hpt.
- Xanthosine 5'-phosphate => Xanthosine. Xanthosine 5'-phosphate + H2O <=> Xanthosine + Orthophosphate (R02719, EC 3.1.3.5). Catalysed by 5'-nucleotidase: GLV81_15100; 5'/3'-nucleotidase: surE.
- Xanthosine <=> Xanthine. Xanthosine + Orthophosphate <=> Xanthine + alpha-D-Ribose 1-phosphate (R02297, EC 2.4.2.1). Catalysed by purine-nucleoside phosphorylase: GLV81_09715; purine-nucleoside phosphorylase: GLV81_11030.
- Guanine => GMP. GMP + Diphosphate <=> Guanine + 5-Phospho-alpha-D-ribose 1-diphosphate (R01229, EC 2.4.2.8). Catalysed by hypoxanthine phosphoribosyltransferase: hpt.
- dGTP => dGMP. dGTP + H2O <=> dGMP + Diphosphate (R01855, EC 3.6.1.-). Catalysed by XTP/dITP diphosphohydrolase: rdgB (GLV81_13985).
- dGMP <=> Deoxyguanosine. dGMP + H2O <=> Deoxyguanosine + Orthophosphate (R01968, EC 3.1.3.5). Catalysed by 5'-nucleotidase: GLV81_15100; 5'/3'-nucleotidase: surE.
- dGMP <=> dGDP. ATP + dGMP <=> ADP + dGDP (R02090, EC 2.7.4.8). Catalysed by guanylate kinase: GLV81_16690.
- N6-Succino-2-amino-2'-deoxyadenylate => dZMP. N6-Succino-2-amino-2'-deoxyadenylate <=> dZMP + Fumarate (R12851, EC 4.3.2.2). Catalysed by adenylosuccinate lyase: purB.
- dZMP => dZDP. dZMP + ATP <=> dZDP + ADP (R12852, EC 2.7.4.8). Catalysed by guanylate kinase: GLV81_16690.
- dZDP => dZTP. dZDP + ATP <=> dZTP + ADP (R12853, EC 2.7.4.6). Catalysed by nucleoside-diphosphate kinase: GLV81_04060.
- Deoxyguanosine <=> Guanine. Deoxyguanosine + Orthophosphate <=> Guanine + 2-Deoxy-D-ribose 1-phosphate (R01969, EC 2.4.2.1). Catalysed by purine-nucleoside phosphorylase: GLV81_09715; purine-nucleoside phosphorylase: GLV81_11030.
- GTP => Guanosine 3'-diphosphate 5'-triphosphate. ATP + GTP <=> AMP + Guanosine 3'-diphosphate 5'-triphosphate (R00429, EC 2.7.6.5). Catalysed by GTP diphosphokinase / guanosine-3',5'-bis(diphosphate) 3'-diphosphatase: GLV81_16465; GTP pyrophosphokinase: GLV81_09570.
- Guanosine 3'-diphosphate 5'-triphosphate <=> Guanosine 3',5'-bis(diphosphate). Guanosine 3'-diphosphate 5'-triphosphate + H2O <=> Guanosine 3',5'-bis(diphosphate) + Orthophosphate (R03409, EC 3.6.1.11, 3.6.1.40). Catalysed by exopolyphosphatase / guanosine-5'-triphosphate,3'-diphosphate pyrophosphatase: GLV81_04600.
- Guanosine 3',5'-bis(diphosphate) <=> GDP. Guanosine 3',5'-bis(diphosphate) + H2O <=> GDP + Diphosphate (R00336, EC 3.1.7.2). Catalysed by GTP diphosphokinase / guanosine-3',5'-bis(diphosphate) 3'-diphosphatase: GLV81_16465.
- IDP <=> ITP. ATP + IDP <=> ADP + ITP (R00722, EC 2.7.4.6). Catalysed by nucleoside-diphosphate kinase: GLV81_04060.
- ITP => IMP. ITP + H2O <=> IMP + Diphosphate (R00720, EC 3.6.1.66). Catalysed by XTP/dITP diphosphohydrolase: rdgB.
- ADP-ribose => D-Ribose 5-phosphate. ADP-ribose + H2O <=> AMP + D-Ribose 5-phosphate (R01054, EC 3.6.1.13, 3.6.1.-). Catalysed by ADP-ribose diphosphatase: GLV81_10640.
- alpha-D-Ribose 1-phosphate <=> D-Ribose 5-phosphate (R01057, EC 5.4.2.2). Catalysed by phosphoglucomutase: GLV81_12405.
- XTP => Xanthosine 5'-phosphate. XTP + H2O <=> Xanthosine 5'-phosphate + Diphosphate (R02720, EC 3.6.1.66). Catalysed by XTP/dITP diphosphohydrolase: rdgB.
- dIDP <=> dITP. ATP + dIDP <=> ADP + dITP (R03530, EC 2.7.4.6). Catalysed by nucleoside-diphosphate kinase: GLV81_04060.
- dITP => 2'-Deoxyinosine 5'-phosphate. dITP + H2O <=> 2'-Deoxyinosine 5'-phosphate + Diphosphate (R03531, EC 3.6.1.66). Catalysed by XTP/dITP diphosphohydrolase: rdgB.
- 3'-AMP => Adenosine. 3'-AMP + H2O <=> Adenosine + Orthophosphate (R01562, EC 3.1.3.6). Catalysed by 5'/3'-nucleotidase: surE.
- Guanosine 3'-phosphate => Guanosine. Guanosine 3'-phosphate + H2O <=> Guanosine + Orthophosphate (R02148, EC 3.1.3.6). Catalysed by 5'/3'-nucleotidase: surE.
- Sulfate => Adenylyl sulfate. ATP + Sulfate <=> Diphosphate + Adenylyl sulfate (R00529, EC 2.7.7.4). Catalysed by sulfate adenylyltransferase subunit 1: GLV81_03465; sulfate adenylyltransferase subunit 2: cysD (GLV81_03470).
- Adenylyl sulfate => 3'-Phosphoadenylyl sulfate. ATP + Adenylyl sulfate <=> ADP + 3'-Phosphoadenylyl sulfate (R00509, EC 2.7.1.25). Catalysed by adenylylsulfate kinase: GLV81_08330.

Modules complete in this genome
- De novo purine biosynthesis, PRPP + glutamine => IMP (M00048)
- Adenine ribonucleotide biosynthesis, IMP => ADP,ATP (M00049)
- Guanine ribonucleotide biosynthesis, IMP => GDP,GTP (M00050)
- PRPP biosynthesis, ribose-5P => PRPP (M00005)
